Transport in Saccharomonospora cyanea NA 134
Subsystem of EMBL GEMs Saccharomonospora cyanea NA 134, a genome-scale metabolic model of Saccharomonospora cyanea NA 134. It holds 85 reactions and 68 genes.
The model file names no subsystems; reactions are grouped by the subsystem or pathway that their identifiers have in BiGG, VMH, KEGG or MetaCyc, so a group may be only a fragment of its pathway.

1. 2 Phosphoglycolate transport inout via proton symport
   H+ [extracellular space] + 2-Phosphoglycolate [extracellular space] ⇌ 2-Phosphoglycolate [cytosol] + H+ [cytosol]

2. L arabinitol transport via passive diffusion
   L Arabinitol [extracellular space] ⇌ L Arabinitol [cytosol]

3. Acetoin transport via ABC system
   ATP [cytosol] + H2O [cytosol] + R Acetoin [extracellular space] → ADP [cytosol] + H+ [cytosol] + Phosphate [cytosol] + R Acetoin [cytosol]

4. ACYSBMNt
   Acetyl-cystine-bimane [cytosol] ⇌ Acetyl-cystine-bimane [extracellular space]

5. Agmatine/putrescine antiporter (periplasm)
   Putrescine [cytosol] + Agmatine [periplasm] ⇌ Agmatine [cytosol] + Putrescine [periplasm]

6. Beta Alanine transport in via proton symport
   Beta-Alanine [extracellular space] + H+ [extracellular space] → Beta-Alanine [cytosol] + H+ [cytosol]
   Genes: WP_005459194.1

7. BMNt
   Bimane [cytosol] ⇌ Bimane [extracellular space]

8. Butanesulfonate transport via ABC system
   ATP [cytosol] + H2O [cytosol] + Butanesulfonate [extracellular space] → ADP [cytosol] + H+ [cytosol] + Phosphate [cytosol] + Butanesulfonate [cytosol]
   Genes: WP_005459578.1 and WP_005459580.1 and WP_043536215.1

9. Cadmium transport out via ABC system, EC 3.6.3.46
   ATP [cytosol] + Cadmium [cytosol] + H2O [cytosol] → ADP [cytosol] + H+ [cytosol] + Phosphate [cytosol] + Cadmium [extracellular space]
   Genes: WP_005456453.1 or WP_043536513.1

10. Citrate transport in via Mg complex
   Citrate [extracellular space] + H+ [extracellular space] + Magnesium [extracellular space] → Citrate [cytosol] + H+ [cytosol] + Magnesium [cytosol]
   Genes: WP_005455265.1

11. Citrate transport in via Mn complex
   Citrate [extracellular space] + H+ [extracellular space] + Mn2+ [extracellular space] → Citrate [cytosol] + H+ [cytosol] + Mn2+ [cytosol]
   Genes: WP_005455265.1

12. Citrate transport in via Ni complex
   Citrate [extracellular space] + H+ [extracellular space] + Nickel [extracellular space] → Citrate [cytosol] + H+ [cytosol] + Nickel [cytosol]
   Genes: WP_005455265.1

13. Citrate transport in via Ca complex
   Calcium [extracellular space] + Citrate [extracellular space] + H+ [extracellular space] → Calcium [cytosol] + Citrate [cytosol] + H+ [cytosol]
   Genes: WP_005455265.1

14. Diacetyl transport out via proton antiport
   H+ [extracellular space] + Diacetyl [cytosol] → H+ [cytosol] + Diacetyl [extracellular space]

15. D-alanine transport via proton symport
   D-Alanine [extracellular space] + H+ [extracellular space] ⇌ D-Alanine [cytosol] + H+ [cytosol]
   Genes: WP_005454765.1 or WP_005456870.1 or WP_005457064.1

16. D-serine transport via proton symport
   H+ [extracellular space] + D-Serine [extracellular space] ⇌ H+ [cytosol] + D-Serine [cytosol]
   Genes: WP_005457064.1

17. Ethanesulfonate transport via ABC system
   ATP [cytosol] + H2O [cytosol] + Ethanesulfonate [extracellular space] → ADP [cytosol] + H+ [cytosol] + Phosphate [cytosol] + Ethanesulfonate [cytosol]
   Genes: WP_005459578.1 and WP_005459580.1 and WP_043536215.1

18. Iron (II) transport via ABC system
   ATP [cytosol] + H2O [cytosol] + Fe2+ [extracellular space] → ADP [cytosol] + Fe2+ [cytosol] + H+ [cytosol] + Phosphate [cytosol]
   Genes: WP_005454949.1

19. Fumarate reversible transport via symport
   Fumarate [extracellular space] + H+ [extracellular space] ⇌ Fumarate [cytosol] + H+ [cytosol]
   Genes: WP_043536585.1

20. D-galactose transport via ABC system, EC 3.6.3.17
   ATP [cytosol] + H2O [cytosol] + D-Galactose [extracellular space] → ADP [cytosol] + D-Galactose [cytosol] + H+ [cytosol] + Phosphate [cytosol]
   Genes: WP_005454761.1 and WP_005454762.1 and WP_005454763.1

21. D-galactonate transport via proton symport, reversible
   D-Galactonate [extracellular space] + H+ [extracellular space] ⇌ D-Galactonate [cytosol] + H+ [cytosol]
   Genes: WP_005455532.1

22. Galactarate transport in via proton symport
   H+ [extracellular space] + D Galactarate [extracellular space] → H+ [cytosol] + D Galactarate [cytosol]

23. D-glucose transport via ABC system, EC 3.6.3.17
   ATP [cytosol] + H2O [cytosol] + D-Glucose [extracellular space] → ADP [cytosol] + D-Glucose [cytosol] + H+ [cytosol] + Phosphate [cytosol]
   Genes: (WP_005453752.1 and WP_005453753.1 and WP_005453755.1) or (WP_005454761.1 and WP_005454762.1 and WP_005454763.1)

24. D gluconate transport via proton symport
   H+ [extracellular space] + D Gluconate [extracellular space] → H+ [cytosol] + D Gluconate [cytosol]
   Genes: WP_005457595.1

25. D-gluconate transport via proton symport, reversible
   D-Gluconate [extracellular space] + H+ [extracellular space] ⇌ D-Gluconate [cytosol] + H+ [cytosol]
   Genes: WP_005457595.1 or WP_005458786.1

26. L-glutamine transport via ABC system, EC 3.6.3.21
   ATP [cytosol] + H2O [cytosol] + L-Glutamine [extracellular space] → ADP [cytosol] + L-Glutamine [cytosol] + H+ [cytosol] + Phosphate [cytosol]
   Genes: (WP_005458726.1 and WP_005460476.1 and WP_005460479.1) or (WP_005458295.1 and WP_005458298.1 and WP_005458299.1 and WP_005460140.1)

27. L-glutamate transport via ABC system, EC 3.6.3.21
   ATP [cytosol] + H2O [cytosol] + L-Glutamate [extracellular space] → ADP [cytosol] + L-Glutamate [cytosol] + H+ [cytosol] + Phosphate [cytosol]
   Genes: WP_005460476.1 and WP_005460478.1

28. Glucan transport via ATP transporter
   ATP [cytosol] + H2O [cytosol] + Beta-1,3/1,4-glucan (Barley, n=6, Glc beta1->3,4 Glc) [extracellular space] → ADP [cytosol] + H+ [cytosol] + Phosphate [cytosol] + Beta-1,3/1,4-glucan (Barley, n=6, Glc beta1->3,4 Glc) [cytosol]

29. Glucan transport via ATP transporter
   ATP [cytosol] + H2O [cytosol] + Beta-1,3/1,4-glucan (Barley, n=4, Glc beta1->3,4 Glc) [extracellular space] → ADP [cytosol] + H+ [cytosol] + Phosphate [cytosol] + Beta-1,3/1,4-glucan (Barley, n=4, Glc beta1->3,4 Glc) [cytosol]

30. Glycine betaine transport via proton symport, reversible
   Glycine betaine [extracellular space] + H+ [extracellular space] ⇌ Glycine betaine [cytosol] + H+ [cytosol]
   Genes: WP_005452558.1 or WP_005452627.1 or WP_005455233.1

31. Glycogen transport in
   Glycogen [extracellular space] → Glycogen [cytosol]

32. Hexanesulfonate transport via ABC system
   ATP [cytosol] + H2O [cytosol] + Hexanesulfonate [extracellular space] → ADP [cytosol] + H+ [cytosol] + Phosphate [cytosol] + Hexanesulfonate [cytosol]
   Genes: WP_005459578.1 and WP_005459580.1 and WP_043536215.1

33. Mercury transport
   Hg2+ [extracellular space] ⇌ Hg2+ [cytosol]
   Genes: WP_005452824.1

34. Ydroxyphenylacetate transport in via proton symporter
   H+ [extracellular space] + 4-Hydroxyphenylacetate [extracellular space] ⇌ H+ [cytosol] + 4-Hydroxyphenylacetate [cytosol]
   Genes: WP_005460337.1

35. Isocitrate transport in via Mg complex
   H+ [extracellular space] + Magnesium [extracellular space] + Isocitrate [extracellular space] → H+ [cytosol] + Isocitrate [cytosol] + Magnesium [cytosol]
   Genes: WP_005455265.1

36. Indoleacetaldehyde transport  extracellular
   Indole 3 acetaldehyde [cytosol] ⇌ Indole 3 acetaldehyde [extracellular space]

37. L isoleucine reversible transport via proton symport
   H+ [extracellular space] + L-Isoleucine [extracellular space] ⇌ H+ [cytosol] + L-Isoleucine [cytosol]
   Genes: WP_005456827.1 and WP_005456828.1

38. Inositol transport in via proton symport
   H+ [extracellular space] + Myo-Inositol [extracellular space] ⇌ H+ [cytosol] + Myo-Inositol [cytosol]

39. Isethionate transport via ABC system
   ATP [cytosol] + H2O [cytosol] + Isethionate [extracellular space] → ADP [cytosol] + H+ [cytosol] + Phosphate [cytosol] + Isethionate [cytosol]
   Genes: WP_005459578.1 and WP_005459580.1 and WP_043536215.1

40. L leucine reversible transport via proton symport
   H+ [extracellular space] + L-Leucine [extracellular space] ⇌ H+ [cytosol] + L-Leucine [cytosol]
   Genes: WP_005456827.1 and WP_005456828.1

41. L LACt3
   L-Lactate [cytosol] + H+ [extracellular space] → H+ [cytosol] + L-Lactate [extracellular space]
   Genes: WP_043537198.1

42. Laminoribiose transport via ABC-transporter
   ATP [cytosol] + H2O [cytosol] + Laminaribiose [extracellular space] → ADP [cytosol] + H+ [cytosol] + Phosphate [cytosol] + Laminaribiose [cytosol]
   Genes: WP_005454761.1 and WP_005454762.1 and WP_005454763.1

43. L lysine transport out via proton antiport reversible
   L-Lysine [cytosol] + H+ [extracellular space] → H+ [cytosol] + L-Lysine [extracellular space]
   Genes: WP_005457608.1

44. D malate transport in via proton symport
   H+ [extracellular space] + D-Malate [extracellular space] → H+ [cytosol] + D-Malate [cytosol]

45. L malate reversible transport via proton symport
   H+ [extracellular space] + L-Malate [extracellular space] ⇌ H+ [cytosol] + L-Malate [cytosol]
   Genes: WP_043536585.1

46. Maltose transport via ABC system, EC 3.6.3.19
   ATP [cytosol] + H2O [cytosol] + Maltose [extracellular space] → ADP [cytosol] + H+ [cytosol] + Maltose [cytosol] + Phosphate [cytosol]
   Genes: (WP_005453752.1 and WP_005453753.1 and WP_005453755.1) or (WP_005454761.1 and WP_005454762.1 and WP_005454763.1)

47. MALTHPabc
   ATP [cytosol] + H2O [cytosol] + Maltoheptaose [extracellular space] → ADP [cytosol] + H+ [cytosol] + Maltoheptaose [cytosol] + Phosphate [cytosol]
   Genes: WP_005453752.1 and WP_005453753.1 and WP_005453755.1

48. Maltotriose transport via ABC system, EC 3.6.3
   ATP [cytosol] + H2O [cytosol] + Maltotriose [extracellular space] → ADP [cytosol] + H+ [cytosol] + Maltotriose [cytosol] + Phosphate [cytosol]
   Genes: WP_005454761.1 and WP_005454762.1 and WP_005454763.1

49. Mannotetraose transport via ABC transporter
   ATP [cytosol] + H2O [cytosol] + Mannotetraose [extracellular space] → ADP [cytosol] + H+ [cytosol] + Phosphate [cytosol] + Mannotetraose [cytosol]

50. Melibiose transport via ABC system (import)
   ATP [cytosol] + H2O [cytosol] + Melibiose [extracellular space] → ADP [cytosol] + H+ [cytosol] + Melibiose [cytosol] + Phosphate [cytosol]
   Genes: WP_005454761.1 and WP_005454762.1 and WP_005454763.1

51. L-methionine transport via ABC system
   ATP [cytosol] + H2O [cytosol] + L-Methionine [extracellular space] → ADP [cytosol] + H+ [cytosol] + L-Methionine [cytosol] + Phosphate [cytosol]
   Genes: WP_005457464.1 and WP_005457465.1 and WP_005457466.1

52. Magnesium transport in/out via permease (no H+)
   Magnesium [extracellular space] → Magnesium [cytosol]
   Genes: WP_005453759.1 or WP_043537465.1

53. Manganese transport via ABC system, EC 3.6.3.35
   ATP [cytosol] + H2O [cytosol] + Mn2+ [extracellular space] → ADP [cytosol] + H+ [cytosol] + Mn2+ [cytosol] + Phosphate [cytosol]
   Genes: WP_005453133.1 and WP_005453135.1 and WP_005453137.1 and WP_005453139.1

54. Manganese transport in via proton symport
   H+ [extracellular space] + Mn2+ [extracellular space] → H+ [cytosol] + Mn2+ [cytosol]
   Genes: WP_005460501.1

55. Methanesulfonate transport via ABC system
   ATP [cytosol] + H2O [cytosol] + Methanesulfonate [extracellular space] → ADP [cytosol] + H+ [cytosol] + Methanesulfonate [cytosol] + Phosphate [cytosol]
   Genes: WP_005459578.1 and WP_005459580.1 and WP_043536215.1

56. Sodium proton antiporter (H:NA is 2)
   Sodium [cytosol] + 2 H+ [extracellular space] → 2 H+ [cytosol] + Sodium [extracellular space]
   Genes: WP_005454849.1

57. Nitrate transport in via proton symport
   Nitrate [cytosol] + H+ [extracellular space] → H+ [cytosol] + Nitrate [extracellular space]

58. O-antigen unit (O5) translocase
   H+ [periplasm] + Undecaprenyl diphosphate galactose-rhamnose-mannose-abequose-acetyl [cytosol] → H+ [cytosol] + Undecaprenyl diphosphate galactose-rhamnose-mannose-abequose-acetyl [periplasm]

59. O-antigen unit (O5) translocase
   Undecaprenyl diphosphate galactose-rhamnose-mannose-abequose-acetyl [periplasm] → Undecaprenyl diphosphate galactose-rhamnose-mannose-abequose-acetyl [extracellular space]

60. Phosphate transport via ABC system, EC 3.6.3.27
   ATP [cytosol] + H2O [cytosol] + Phosphate [extracellular space] → ADP [cytosol] + H+ [cytosol] + 2 Phosphate [cytosol]
   Genes: WP_005460288.1

61. D-ribose transport via ABC system, EC 3.6.3.17
   ATP [cytosol] + H2O [cytosol] + D-Ribose [extracellular space] → ADP [cytosol] + H+ [cytosol] + Phosphate [cytosol] + D-Ribose [cytosol]
   Genes: (WP_005453752.1 and WP_005453753.1 and WP_005453755.1) or (WP_005454734.1 and WP_005454737.1 and WP_005454881.1) or (WP_005457268.1 and WP_005457269.1 and WP_005457271.1 and WP_085979178.1)

62. SKMt2
   H+ [extracellular space] + Shikimate [extracellular space] ⇌ H+ [cytosol] + Shikimate [cytosol]
   Genes: WP_005459741.1

63. Sulfate transport in via proton symport
   H+ [extracellular space] + Sulfate [extracellular space] → H+ [cytosol] + Sulfate [cytosol]
   Genes: WP_005456598.1 or WP_043536762.1

64. Sulfur diffusion
   Sulfur [extracellular space] ⇌ Sulfur [cytosol]
   Genes: none (spontaneous)

65. Sulfoacetate transport via ABC system
   ATP [cytosol] + H2O [cytosol] + Sulfoacetate [extracellular space] → ADP [cytosol] + H+ [cytosol] + Phosphate [cytosol] + Sulfoacetate [cytosol]
   Genes: WP_005459578.1 and WP_005459580.1 and WP_043536215.1

66. Tartrate/succinate antiporter
   Succinate [cytosol] + L-tartrate [extracellular space] ⇌ L-tartrate [cytosol] + Succinate [extracellular space]

67. Taurine transport via ABC system, EC 3.6.3.36
   ATP [cytosol] + H2O [cytosol] + Taurine [extracellular space] → ADP [cytosol] + H+ [cytosol] + Phosphate [cytosol] + Taurine [cytosol]
   Genes: WP_005459578.1 and WP_005459580.1 and WP_043536215.1

68. L threonine reversible transport via proton symport
   H+ [extracellular space] + L-Threonine [extracellular space] ⇌ H+ [cytosol] + L-Threonine [cytosol]
   Genes: WP_005459719.1

69. Trehalose  transport via ABC system
   ATP [cytosol] + H2O [cytosol] + Trehalose [extracellular space] → ADP [cytosol] + H+ [cytosol] + Phosphate [cytosol] + Trehalose [cytosol]
   Genes: WP_005453752.1 and WP_005453753.1 and WP_005453755.1

70. Urate permease
   H+ [extracellular space] + Urate [extracellular space] ⇌ H+ [cytosol] + Urate [cytosol]

71. L valine reversible transport via proton symport
   H+ [extracellular space] + L-Valine [extracellular space] ⇌ H+ [cytosol] + L-Valine [cytosol]
   Genes: WP_005456827.1 and WP_005456828.1

72. Xanthine transport in via proton symport
   H+ [extracellular space] + Xanthine [extracellular space] → H+ [cytosol] + Xanthine [cytosol]
   Genes: WP_005456683.1

73. Xylotriose ABC transport
   ATP [cytosol] + H2O [cytosol] + Xylotriose [extracellular space] → ADP [cytosol] + H+ [cytosol] + Phosphate [cytosol] + Xylotriose [cytosol]

74. D-xylose transport via ABC system
   ATP [cytosol] + H2O [cytosol] + D-Xylose [extracellular space] → ADP [cytosol] + H+ [cytosol] + Phosphate [cytosol] + D-Xylose [cytosol]
   Genes: WP_005453752.1 and WP_005453753.1 and WP_005453755.1

75. Oligo-xylan ABC transport
   ATP [cytosol] + H2O [cytosol] + Xylan (4 backbone units, 1 glcur side chain) [extracellular space] → ADP [cytosol] + H+ [cytosol] + Phosphate [cytosol] + Xylan (4 backbone units, 1 glcur side chain) [cytosol]

76. Xylobiose ABC transport
   ATP [cytosol] + H2O [cytosol] + Xylobiose [extracellular space] → ADP [cytosol] + H+ [cytosol] + Phosphate [cytosol] + Xylobiose [cytosol]

77. D-xylose transport in via proton symport
   H+ [extracellular space] + D-Xylose [extracellular space] → H+ [cytosol] + D-Xylose [cytosol]
   Genes: WP_043536846.1

78. Cadminum transport out via antiport
   Cadmium [cytosol] + H+ [extracellular space] + Potassium [extracellular space] → H+ [cytosol] + Potassium [cytosol] + Cadmium [extracellular space]
   Genes: WP_005458799.1

79. NAKtr
   Potassium [cytosol] + Sodium [extracellular space] → Sodium [cytosol] + Potassium [extracellular space]
   Genes: WP_005455556.1

80. Zinc transport out via antiport
   Zinc [cytosol] + H+ [extracellular space] + Potassium [extracellular space] → H+ [cytosol] + Potassium [cytosol] + Zinc [extracellular space]
   Genes: WP_005458799.1

81. Citrate transport in via Zn complex
   Citrate [extracellular space] + H+ [extracellular space] + Zinc [extracellular space] → Citrate [cytosol] + H+ [cytosol] + Zinc [cytosol]
   Genes: WP_005455265.1

82. Citrate transport in via Co complex
   Citrate [extracellular space] + Co2+ [extracellular space] + H+ [extracellular space] → Citrate [cytosol] + Co2+ [cytosol] + H+ [cytosol]
   Genes: WP_005455265.1

83. Cobalt (Co+2) transport via diffusion (extracellular to cytoplasm)
   Co2+ [cytosol] ⇌ Co2+ [extracellular space]
   Genes: WP_005453759.1

84. Copper transport via ABC system, EC 3.6.3.4
   ATP [cytosol] + H2O [cytosol] + Cu2+ [extracellular space] → ADP [cytosol] + Cu2+ [cytosol] + H+ [cytosol] + Phosphate [cytosol]
   Genes: WP_005452820.1

85. Copper export via ATPase, EC 3.6.3.4
   ATP [cytosol] + Cu2+ [cytosol] + H2O [cytosol] → ADP [cytosol] + H+ [cytosol] + Phosphate [cytosol] + Cu2+ [extracellular space]
   Genes: WP_005452560.1 or WP_005452820.1 or WP_005456765.1